Pathway: Chloroalkane and chloroalkene degradation - Mycobacterium canettii CIPT 140070017
KEGG pathway mcz00625
Organism: Mycobacterium canettii CIPT 140070017 (Prokaryotes > Bacteria > Actinomycetota > Mycobacterium)
Projected from a reference pathway through KEGG orthologs, so not all of it need apply to this organism.
Class: Metabolism > Xenobiotics biodegradation and metabolism

Reactions:
  1,2-Dichloroethane => 2-Chloroethanol. 1,2-Dichloroethane + H2O <=> 2-Chloroethanol + Hydrochloric acid (R05284, EC 3.8.1.5). Catalysed by haloalkane dehalogenase: BN45_50096, dhmA (BN45_50630), dhaA (BN45_50969).
  Chloroacetaldehyde => Chloroacetic acid. Chloroacetaldehyde + NAD+ + H2O <=> Chloroacetic acid + NADH + H+ (R05286, EC 1.2.1.3). Catalysed by aldehyde dehydrogenase (NAD+): BN45_10165, BN45_10245, aldA (BN45_20037).
  trans-1,3-Dichloropropene => trans-3-Chloro-2-propene-1-ol. trans-1,3-Dichloropropene + H2O <=> trans-3-Chloro-2-propene-1-ol + Hydrochloric acid (R05367, EC 3.8.1.5). Catalysed by haloalkane dehalogenase: BN45_50096, dhmA, dhaA.
  trans-3-Chloro-2-propene-1-ol => trans-3-Chloroallyl aldehyde. trans-3-Chloro-2-propene-1-ol + NAD+ <=> trans-3-Chloroallyl aldehyde + NADH + H+ (R05233, EC 1.1.1.1). Catalysed by S-(hydroxymethyl)glutathione dehydrogenase / alcohol dehydrogenase: adhB (BN45_20030); alcohol dehydrogenase, propanol-preferring: adhA (BN45_50127).
  trans-3-Chloroallyl aldehyde => trans-3-Chloroacrylic acid. trans-3-Chloroallyl aldehyde + H2O <=> trans-3-Chloroacrylic acid + 2 H+ (R05237, EC 1.2.1.3). Catalysed by aldehyde dehydrogenase (NAD+): BN45_10165, BN45_10245, aldA.
  cis-1,3-Dichloropropene => cis-3-Chloro-2-propene-1-ol. cis-1,3-Dichloropropene + H2O <=> cis-3-Chloro-2-propene-1-ol + Hydrochloric acid (R05368, EC 3.8.1.5). Catalysed by haloalkane dehalogenase: BN45_50096, dhmA, dhaA.
  cis-3-Chloro-2-propene-1-ol => cis-3-Chloroallyl aldehyde. cis-3-Chloro-2-propene-1-ol + NAD+ <=> cis-3-Chloroallyl aldehyde + NADH + H+ (R05234, EC 1.1.1.1). Catalysed by S-(hydroxymethyl)glutathione dehydrogenase / alcohol dehydrogenase: adhB; alcohol dehydrogenase, propanol-preferring: adhA.
  cis-3-Chloroallyl aldehyde => cis-3-Chloroacrylic acid. cis-3-Chloroallyl aldehyde + H2O <=> cis-3-Chloroacrylic acid + 2 H+ (R05238, EC 1.2.1.3). Catalysed by aldehyde dehydrogenase (NAD+): BN45_10165, BN45_10245, aldA.
